Nitrogen metabolism in Solibaculum mannosilyticum
Subsystem of 2751154.3 (emmamglass/ProbioticsAndWomensHealth), a genome-scale metabolic model of Solibaculum mannosilyticum. It holds 6 reactions and 8 genes.
The model file names no subsystems; reactions are grouped by the subsystem or pathway that their identifiers have in BiGG, VMH, KEGG or MetaCyc, so a group may be only a fragment of its pathway.
Gene identifiers with a prefix, such as rum:CK1_38980, appear to be sequence matches in KEGG and can belong to other species.

- Carbamate + ATP <-> ADP + Carbamoylphosphate in the cytosol. ATP:carbamate phosphotransferase (EC 2.7.2.2), encoded by rum:CK1_38980 or haxi:HAALTHF_04080n or acel:acsn021_34510.
- Ethylnitronate + FMNH2 + O2 + H+ <-> Nitrite + H2O + FMN + Acetaldehyde in the cytosol. ethylnitronate:oxygen 2-oxidoreductase (nitrite-forming) (EC 1.13.12.16), encoded by amic:Ami3637_09295.
- 3 NADH + 4 H+ + Nitrite -> NH4OH + H2O + 3 NAD in the cytosol. ammonium-hydroxide:NADP+ oxidoreductase (EC 1.7.1.4), encoded by dal:Dalk_2354.
- 2 H2O + NH3 + 6 Oxidizedferredoxin <-> 7 H+ + Nitrite + 6 Reducedferredoxin in the cytosol. Ammonia:ferredoxin oxidoreductase (EC 1.7.7.1), no gene assigned.
- N2 + 16 H2O + 16 ATP + 8 Reducedferredoxin <-> 16 ADP + 16 Phosphate + 2 NH3 + 6 H+ + 8 Oxidizedferredoxin + H2 in the cytosol. reduced ferredoxin:dinitrogen oxidoreductase (ATP-hydrolysing) (EC 1.18.6.1), encoded by ceu:A7L45_06245.
- Hydroxylamine + NADH + 2 H+ -> H2O + NAD + NH3 in the cytosol. Hydroxylamine Reductase (Nadh) (EC 1.7.1.10, 1.7.99.1), encoded by cpy:Cphy_2846 or ccel:CCDG5_1427.